A KEGG organism pathway
Organism: Planctomyces sp. SH-PL62 (Prokaryotes > Bacteria > Planctomycetota > Planctomyces)
Projected from a reference pathway through KEGG orthologs, so not all of it need apply to this organism.

## Reaction sequence 1
Step 1: Glycine + Lipoylprotein <=> [Protein]-S8-aminomethyldihydrolipoyllysine + CO2 (R03425, EC 1.4.4.2). Catalysed by glycine cleavage system P protein (glycine dehydrogenase) subunit 1: gcvPA (VT85_18395); glycine cleavage system P protein (glycine dehydrogenase) subunit 2: gcvPB (VT85_18400).
Step 2: [Protein]-S8-aminomethyldihydrolipoyllysine + Tetrahydrofolate <=> Dihydrolipoylprotein + 5,10-Methylenetetrahydrofolate + Ammonia (R04125, EC 2.1.2.10). Catalysed by glycine cleavage system T protein (aminomethyltransferase): gcvT_2 (VT85_18385).
Step 3: Dihydrolipoylprotein => Lipoylprotein. Dihydrolipoylprotein + NAD+ <=> Lipoylprotein + NADH + H+ (R03815, EC 1.8.1.4). Catalysed by dihydrolipoyl dehydrogenase: lpd (VT85_09335), lpd3 (VT85_20990).
Step 4: From the substrate of step 2: Glycine + Tetrahydrofolate => Ammonia + 5,10-Methylenetetrahydrofolate. Glycine + Tetrahydrofolate + NAD+ <=> 5,10-Methylenetetrahydrofolate + Ammonia + CO2 + NADH + H+ (R01221, EC 1.4.1.27). Catalysed by glycine cleavage system P protein (glycine dehydrogenase) subunit 1: gcvPA; glycine cleavage system P protein (glycine dehydrogenase) subunit 2: gcvPB; dihydrolipoyl dehydrogenase: lpd, lpd3; glycine cleavage system T protein (aminomethyltransferase): gcvT_2; glycine cleavage system H protein: gcvH (VT85_18390).

## Reaction sequence 2 (genes listed for only part of it)
Step 1: L-Aspartate => 4-Phospho-L-aspartate. ATP + L-Aspartate <=> ADP + 4-Phospho-L-aspartate (R00480, EC 2.7.2.4). Catalysed by aspartate kinase: lysC (VT85_00295).
Step 2: 4-Phospho-L-aspartate => L-Aspartate 4-semialdehyde. L-Aspartate 4-semialdehyde + Orthophosphate + NADP+ <=> 4-Phospho-L-aspartate + NADPH + H+ (R02291, EC 1.2.1.11). Catalysed by aspartate-semialdehyde dehydrogenase: asd (VT85_21625).
Step 3: L-Aspartate 4-semialdehyde <=> L-Homoserine. L-Homoserine + NAD+ <=> L-Aspartate 4-semialdehyde + NADH + H+ (R01773, EC 1.1.1.3). Catalysed by homoserine dehydrogenase: hom (VT85_13825). Alternatively: L-Homoserine + NADP+ <=> L-Aspartate 4-semialdehyde + NADPH + H+ (R01775, EC 1.1.1.3). Catalysed by homoserine dehydrogenase: hom.
Step 4: L-Homoserine => O-Phospho-L-homoserine. Reaction R01771. No gene is listed for this step.
Step 5: O-Phospho-L-homoserine => L-Threonine. O-Phospho-L-homoserine + H2O <=> L-Threonine + Orthophosphate (R01466, EC 4.2.3.1). Catalysed by threonine synthase: thrC_1 (VT85_14770), thrC_2 (VT85_19780).

## Reaction sequence 3 (genes listed for only part of it)
Step 1: Betaine => N,N-Dimethylglycine. Reaction R13016. No gene is listed for this step.
Step 2: N,N-Dimethylglycine => Sarcosine. Reaction R01564 or R01565 or R13028. No gene is listed for this step.
Step 3: Sarcosine => Glycine. Sarcosine + H2O + Oxygen <=> Glycine + Formaldehyde + Hydrogen peroxide (R00610, EC 1.5.3.1). Catalysed by sarcosine oxidase: soxA (VT85_03985).
Step 4: Glycine <=> L-Serine. 5,10-Methylenetetrahydrofolate + Glycine + H2O <=> Tetrahydrofolate + L-Serine (R00945, EC 2.1.2.1). Catalysed by glycine hydroxymethyltransferase: glyA (VT85_21275).
Step 5: L-Serine => Pyruvate. L-Serine <=> Pyruvate + Ammonia (R00220, EC 4.3.1.17, 4.3.1.19). Catalysed by L-serine dehydratase: sdaA (VT85_25420); threonine dehydratase: ilvA (VT85_03520), psdht_2 (VT85_07220).

## Further reactions
* N(alpha)-Acetyl-L-2,4-diaminobutyrate => L-2,4-Diaminobutanoate. N(alpha)-Acetyl-L-2,4-diaminobutyrate + H2O <=> L-2,4-Diaminobutanoate + Acetate (R09801, EC 3.5.1.125). Catalysed by N2-acetyl-L-2,4-diaminobutanoate deacetylase: VT85_21860.
* 3-Phospho-D-glycerate <=> 3-Phosphonooxypyruvate. 3-Phospho-D-glycerate + NAD+ <=> 3-Phosphonooxypyruvate + NADH + H+ (R01513, EC 1.1.1.95). Catalysed by D-3-phosphoglycerate dehydrogenase / 2-oxoglutarate reductase: serA_1 (VT85_06310), serA_2 (VT85_12510).
* (2S,3S)-2-Acetamido-3-hydroxy-4-aminobutyrate => 4-Amino-L-allothreonine. (2S,3S)-2-Acetamido-3-hydroxy-4-aminobutyrate + H2O <=> 4-Amino-L-allothreonine + Acetate (R13639, EC 3.5.1.125). Catalysed by N2-acetyl-L-2,4-diaminobutanoate deacetylase: VT85_21860.
* L-Threonine <=> Glycine. L-Threonine <=> Glycine + Acetaldehyde (R00751, EC 4.1.2.48). Catalysed by threonine aldolase: ltaA (VT85_20320).
* Glycine <=> L-Allothreonine. L-Allothreonine <=> Glycine + Acetaldehyde (R06171, EC 4.1.2.48). Catalysed by threonine aldolase: ltaA.
* L-Threonine => 2-Oxobutanoate. L-Threonine <=> 2-Oxobutanoate + Ammonia (R00996, EC 4.3.1.19). Catalysed by threonine dehydratase: ilvA, psdht_2.
* L-Serine => L-Tryptophan. L-Serine + Indoleglycerol phosphate <=> L-Tryptophan + D-Glyceraldehyde 3-phosphate + H2O (R02722, EC 4.2.1.20). Catalysed by tryptophan synthase alpha chain: trpA (VT85_03680); tryptophan synthase beta chain: trpB (VT85_03685).
* D-Glycerate <=> Hydroxypyruvate. D-Glycerate + NAD+ <=> Hydroxypyruvate + NADH + H+ (R01388, EC 1.1.1.29). Catalysed by glycerate dehydrogenase: hprA_2 (VT85_13880).
* D-Glycerate => 2-Phospho-D-glycerate. D-Glycerate + ATP <=> 2-Phospho-D-glycerate + ADP (R08572, EC 2.7.1.165). Catalysed by glycerate 2-kinase: garK (VT85_21155).
* 2-Phospho-D-glycerate <=> 3-Phospho-D-glycerate (R01518, EC 5.4.2.11, 5.4.2.12). Catalysed by 2,3-bisphosphoglycerate-dependent phosphoglycerate mutase: gpmA (VT85_25980); 2,3-bisphosphoglycerate-dependent phosphoglycerate mutase: pspA_1 (VT85_15150); 2,3-bisphosphoglycerate-independent phosphoglycerate mutase: VT85_13820.

Name of this pathway: Glycine, serine and threonine metabolism - Planctomyces sp. SH-PL62
KEGG pathway plh00260
Class: Metabolism > Amino acid metabolism

## Modules complete in this genome
* Glycine cleavage system (M00621)
